MapMan bin: Protein modification > phosphorylation > protein serine/threonine phosphatase superfamily > PPP Fe-Zn-dependent phosphatase families
Species: Amborella trichopoda
Database: MapMan bin assignment (PLAZA 5.0)
Identifier: 18.4.25.1
Parent bin: Protein modification > phosphorylation > protein serine/threonine phosphatase superfamily
Child terms with annotated genes: Protein modification > phosphorylation > protein serine/threonine phosphatase superfamily > PPP Fe-Zn-dependent phosphatase families > PP1-class phosphatase (4); Protein modification > phosphorylation > protein serine/threonine phosphatase superfamily > PPP Fe-Zn-dependent phosphatase families > PP2A-class  phosphatase complexes (13); Protein modification > phosphorylation > protein serine/threonine phosphatase superfamily > PPP Fe-Zn-dependent phosphatase families > PP4-class phosphatase complex (3); Protein modification > phosphorylation > protein serine/threonine phosphatase superfamily > PPP Fe-Zn-dependent phosphatase families > PP5-class phosphatase (1); Protein modification > phosphorylation > protein serine/threonine phosphatase superfamily > PPP Fe-Zn-dependent phosphatase families > PP6-class phosphatase (1); Protein modification > phosphorylation > protein serine/threonine phosphatase superfamily > PPP Fe-Zn-dependent phosphatase families > PP7-class phosphatase (1); Protein modification > phosphorylation > protein serine/threonine phosphatase superfamily > PPP Fe-Zn-dependent phosphatase families > PPKL-class phosphatase (BSU/BSL) (2); Protein modification > phosphorylation > protein serine/threonine phosphatase superfamily > PPP Fe-Zn-dependent phosphatase families > Shewanella-like phosphatase (SLP) (2)

Protein modification > phosphorylation > protein serine/threonine phosphatase superfamily > PPP Fe-Zn-dependent phosphatase families > PP1-class phosphatase (4):
ATR0680G122, ATR1127G076, ATR1093G016, ATR0210G049

Protein modification > phosphorylation > protein serine/threonine phosphatase superfamily > PPP Fe-Zn-dependent phosphatase families > PP2A-class  phosphatase complexes (13):
ATR0736G054, ATR0815G044, ATR0824G098, ATR0829G168, ATR0661G134, ATR0001G018, ATR0789G096, ATR0580G331, ATR0087G005, ATR0225G031, ATR0051G041, ATR0665G385, ATR1152G106

Protein modification > phosphorylation > protein serine/threonine phosphatase superfamily > PPP Fe-Zn-dependent phosphatase families > PP4-class phosphatase complex (3):
- ATR0213G006
- ATR0693G162
- ATR1101G081

Protein modification > phosphorylation > protein serine/threonine phosphatase superfamily > PPP Fe-Zn-dependent phosphatase families > PP5-class phosphatase (1):
- ATR0602G177

Protein modification > phosphorylation > protein serine/threonine phosphatase superfamily > PPP Fe-Zn-dependent phosphatase families > PP6-class phosphatase (1):
- ATR0124G043

Protein modification > phosphorylation > protein serine/threonine phosphatase superfamily > PPP Fe-Zn-dependent phosphatase families > PP7-class phosphatase (1):
ATR0605G387

Protein modification > phosphorylation > protein serine/threonine phosphatase superfamily > PPP Fe-Zn-dependent phosphatase families > PPKL-class phosphatase (BSU/BSL) (2):
- ATR0697G238
- ATR0697G002

Protein modification > phosphorylation > protein serine/threonine phosphatase superfamily > PPP Fe-Zn-dependent phosphatase families > Shewanella-like phosphatase (SLP) (2):
- ATR0594G062
- ATR0743G194
